# Galactose metabolism - Micromonospora sp. HM134
KEGG pathway mich00052
Organism: Micromonospora sp. HM134 (Prokaryotes > Bacteria > Actinomycetota > Micromonospora)
The steps and any description are KEGG's general ones. This genome's genes are matched to them by orthology.
Class: Metabolism > Carbohydrate metabolism

Galactose degradation, Leloir pathway, galactose => alpha-D-glucose-1P (module M00632, complete in this genome):
Step 1: D-Galactose <=> alpha-D-Galactose (R10619, EC 5.1.3.3). Catalysed by aldose 1-epimerase: FJK98_02855.
Step 2: alpha-D-Galactose => alpha-D-Galactose 1-phosphate. ATP + alpha-D-Galactose <=> ADP + alpha-D-Galactose 1-phosphate (R01092, EC 2.7.1.6). Catalysed by galactokinase: galK (FJK98_04115).
Step 3: alpha-D-Galactose 1-phosphate + UDP-glucose <=> UDP-alpha-D-galactose + D-Glucose 1-phosphate. UDP-glucose + alpha-D-Galactose 1-phosphate <=> D-Glucose 1-phosphate + UDP-alpha-D-galactose (R00955, EC 2.7.7.12). Catalysed by UDPglucose--hexose-1-phosphate uridylyltransferase: galT (FJK98_28185).
Step 4: UDP-alpha-D-galactose <=> UDP-glucose. UDP-glucose <=> UDP-alpha-D-galactose (R00291, EC 5.1.3.2). Catalysed by UDP-glucose 4-epimerase: galE (FJK98_04120), FJK98_29485, FJK98_31010.

Further reactions:
- D-Galactonate => 2-Dehydro-3-deoxy-D-galactonate. D-Galactonate <=> 2-Dehydro-3-deoxy-D-galactonate + H2O (R03033, EC 4.2.1.6). Catalysed by galactonate dehydratase: FJK98_13545.
- D-Tagatose 6-phosphate <=> D-Tagatose 1,6-bisphosphate. D-Tagatose 6-phosphate + ATP <=> D-Tagatose 1,6-bisphosphate + ADP (R03236, EC 2.7.1.11). Catalysed by ATP-dependent phosphofructokinase / diphosphate-dependent phosphofructokinase: FJK98_24060.
- D-Galactose <=> D-Tagatose (R13545, EC 5.3.1.4). Catalysed by L-arabinose isomerase: araA (FJK98_15270).
- alpha-D-Glucose <=> alpha-D-Glucose 6-phosphate. ATP + alpha-D-Glucose <=> ADP + alpha-D-Glucose 6-phosphate (R01786, EC 2.7.1.2). Catalysed by glucokinase: FJK98_07070, FJK98_24115, FJK98_30060.
- Galactan => D-Galactose. Galactan + H2O <=> D-Galactose + Galactan (R01105, EC 3.2.1.23). Catalysed by beta-galactosidase: FJK98_08955, FJK98_17815.
- alpha-D-Galactosyl-(1->3)-1D-myo-inositol <=> D-Galactose + myo-Inositol. alpha-D-Galactosyl-(1->3)-1D-myo-inositol + H2O <=> myo-Inositol + D-Galactose (R01194, EC 3.2.1.22). Catalysed by alpha-galactosidase: FJK98_08935, FJK98_09210, FJK98_14545, FJK98_14785, FJK98_14810.
- Raffinose => Sucrose. Raffinose + H2O <=> D-Galactose + Sucrose (R01103, EC 3.2.1.22). Catalysed by alpha-galactosidase: FJK98_08935, FJK98_09210, FJK98_14545, FJK98_14785, FJK98_14810.
- Sucrose => D-Glucose + D-Fructose. Sucrose + H2O <=> D-Fructose + D-Glucose (R00801, EC 3.2.1.20, 3.2.1.26). Catalysed by alpha-glucosidase: FJK98_04155, FJK98_04180, FJK98_13375, FJK98_26610; beta-fructofuranosidase: FJK98_14815.
- Raffinose => Melibiose. Raffinose + H2O <=> Melibiose + D-Fructose (R02410, EC 3.2.1.26). Catalysed by beta-fructofuranosidase: FJK98_14815.
- Melibiose => D-Galactose + D-Glucose. Melibiose + H2O <=> D-Galactose + D-Glucose (R01101, EC 3.2.1.22). Catalysed by alpha-galactosidase: FJK98_08935, FJK98_09210, FJK98_14545, FJK98_14785, FJK98_14810.
- Stachyose => D-Galactose + Raffinose. Stachyose + H2O <=> Raffinose + D-Galactose (R03634, EC 3.2.1.22). Catalysed by alpha-galactosidase: FJK98_08935, FJK98_09210, FJK98_14545, FJK98_14785, FJK98_14810.
- Stachyose => D-Gal alpha 1->6D-Gal alpha 1->6D-Glucose. Stachyose + H2O <=> D-Gal alpha 1->6D-Gal alpha 1->6D-Glucose + D-Fructose (R03635, EC 3.2.1.26). Catalysed by beta-fructofuranosidase: FJK98_14815.
- D-Gal alpha 1->6D-Gal alpha 1->6D-Glucose => Melibiose + D-Galactose. D-Gal alpha 1->6D-Gal alpha 1->6D-Glucose + H2O <=> D-Galactose + Melibiose (R05549, EC 3.2.1.22). Catalysed by alpha-galactosidase: FJK98_08935, FJK98_09210, FJK98_14545, FJK98_14785, FJK98_14810.
- D-Glucose 1-phosphate <=> UDP-glucose. UTP + D-Glucose 1-phosphate <=> Diphosphate + UDP-glucose (R00289, EC 2.7.7.9). Catalysed by UTP--glucose-1-phosphate uridylyltransferase: FJK98_03765.
- D-Glucose 1-phosphate <=> alpha-D-Glucose 6-phosphate (R00959, EC 5.4.2.2). Catalysed by phosphoglucomutase: FJK98_09885.
- 3-beta-D-Galactosyl-sn-glycerol <=> Glycerol + D-Galactose. 3-beta-D-Galactosyl-sn-glycerol + H2O <=> D-Galactose + Glycerol (R01104, EC 3.2.1.22). Catalysed by alpha-galactosidase: FJK98_08935, FJK98_09210, FJK98_14545, FJK98_14785, FJK98_14810.
- Epimelibiose <=> D-Mannose + D-Galactose. Epimelibiose + H2O <=> D-Mannose + D-Galactose (R01329, EC 3.2.1.22). Catalysed by alpha-galactosidase: FJK98_08935, FJK98_09210, FJK98_14545, FJK98_14785, FJK98_14810.
- Melibiitol <=> D-Sorbitol + D-Galactose. Melibiitol + H2O <=> D-Sorbitol + D-Galactose (R02926, EC 3.2.1.22). Catalysed by alpha-galactosidase: FJK98_08935, FJK98_09210, FJK98_14545, FJK98_14785, FJK98_14810.

Compounds on the reference map, across all species:
UDP-glucose; D-Glucose; UDP-alpha-D-galactose; D-Fructose 6-phosphate; Sucrose; D-Fructose; D-Glucose 1-phosphate; Glycerone phosphate; Glycerol; D-Glyceraldehyde 3-phosphate; D-Galactose; myo-Inositol; D-Mannose; Lactose; alpha-D-Glucose; alpha-D-Galactose 1-phosphate; Raffinose; D-Glyceraldehyde; alpha-D-Glucose 6-phosphate; D-Sorbitol; D-Tagatose; D-Galactonate; alpha-D-Galactose; D-Tagatose 6-phosphate; D-Galactose 6-phosphate; N-Acetyl-D-galactosamine; 2-Dehydro-3-deoxy-D-galactonate; alpha-D-Galactosyl-(1->3)-1D-myo-inositol; 2-Dehydro-3-deoxy-6-phospho-D-galactonate; Stachyose; Galactitol; D-Galactosamine; D-Galactono-1,5-lactone; D-Galactono-1,4-lactone; UDP-alpha-D-galactofuranose; D-Tagatose 1,6-bisphosphate; Lactose 6'-phosphate; Melibiitol; Epimelibiose; 3-beta-D-Galactosyl-sn-glycerol; Melibiose; D-Gal alpha 1->6D-Gal alpha 1->6D-Glucose; Galactan; Galactitol 1-phosphate; N-Acetyl-D-galactosamine 6-phosphate; D-Galactosamine 6-phosphate

Modules complete in this genome:
- Galactose degradation, Leloir pathway, galactose => alpha-D-glucose-1P (M00632)
- UDP-Gal biosynthesis, Gal => UDP-Gal (M00554)

Related pathways:
- Glycolysis / Gluconeogenesis; Pentose phosphate pathway; Pentose and glucuronate interconversions; Fructose and mannose metabolism; Amino sugar and nucleotide sugar metabolism
